Tetrahydrofolate interconversion in Streptomyces pristinaespiralis ATCC 25486

Class: One-carbon metabolism. Proteins placed by automatic annotation (unreviewed entries).

Member: glycine hydroxymethyltransferase (EC 2.1.2.1). Genes: glyA (SSDG_00326, B5H599), glyA (SSDG_01728, B5H998), glyA (SSDG_03317, B5HDT3)
  (6R)-5,10-methylene-5,6,7,8-tetrahydrofolate + glycine + H2O = (6S)-5,6,7,8-tetrahydrofolate + L-serine [RHEA:15481]
Member: methylenetetrahydrofolate reductase (NADH) (EC 1.5.1.54); methylenetetrahydrofolate reductase [NAD(P)H] (EC 1.5.1.20). Genes: SSDG_02831 (B5HCL5), SSDG_05038 (B5HIQ2)
  (6S)-5-methyl-5,6,7,8-tetrahydrofolate + NAD(+) = (6R)-5,10-methylene-5,6,7,8-tetrahydrofolate + NADH + H(+) [RHEA:19821]
Member: methenyltetrahydrofolate cyclohydrolase (EC 3.5.4.9); methylenetetrahydrofolate dehydrogenase (NADP(+)) (EC 1.5.1.5). Genes: folD (SSDG_06370, D6X7L7)
  (6R)-5,10-methenyltetrahydrofolate + H2O = (6R)-10-formyltetrahydrofolate + H(+) [RHEA:23700]
  (6R)-5,10-methylene-5,6,7,8-tetrahydrofolate + NADP(+) = (6R)-5,10-methenyltetrahydrofolate + NADPH [RHEA:22812]
